L-tryptophan biosynthesis in Pyrococcus furiosus DSM 3638

Class: Amino-acid biosynthesis. Proteins placed by automatic annotation (unreviewed entries).

Sub-pathway: L-tryptophan from chorismate
Step 1 of 5: anthranilate synthase (EC 4.1.3.27). Genes: trpE (PF1709, Q8U090)
  chorismate + L-glutamine = anthranilate + pyruvate + L-glutamate + H(+) [RHEA:21732]
